S-adenosylmethioninamine biosynthesis in Achromobacter dolens

Class: Amine and polyamine biosynthesis. Proteins placed by automatic annotation (unreviewed entries).

Sub-pathway: S-adenosylmethioninamine from S-adenosyl-L-methionine
Step 1 of 1: adenosylmethionine decarboxylase (EC 4.1.1.50). Genes: speH (LMG26841_00062, A0A6S7BSW3)
  S-adenosyl-L-methionine + H(+) = S-adenosyl 3-(methylsulfanyl)propylamine + CO2 [RHEA:15981]
